# Photosynthesis > photophosphorylation > photosystem II > photosynthetic acclimation > regulatory phosphorylation > protein kinase (STN7)

Organism: Davidia involucrata
Source: MapMan bin assignment (PLAZA 5.0)

Genes assigned to this bin (1):
- Dinv21133

Identifier: 1.1.1.5.1.1
Parent bin: Photosynthesis > photophosphorylation > photosystem II > photosynthetic acclimation > regulatory phosphorylation
